Organism: Homo sapiens
Category: Metabolite Pathway / Drug Action

Description:
Aripiprazole is an atypical antipsychotic used in the treatment of a wide variety of mood and psychotic disorders, such as schizophrenia, bipolar I, major depressive disorder, irritability associated with autism, and Tourette's syndrome. Aripiprazole may be administered with or without food and is available in oral tablets, disintegrating tablets (10 mg and 15 mg), oral solution, and intramuscular (IM) injections for acute symptoms and long-acting IM injections. Aripiprazole is a quinolinone antipsychotic that is a partial agonist at the D2 and 5HT-1a receptors and an antagonist at the 5HT-2a receptor. It has a high affinity for D2, D3, 5HT-1a, and 5HT2a receptors and moderate affinity for D4, 5HT-2c, 5-HT7, alpha-1 adrenergic, and H1 receptors. Aripiprazole has no affinity for muscarinic receptors at recommended doses. It stabilizes dopamine and serotonin within the nucleus accumbens, ventral tegmental area, and frontal cortex resulting in the management of positive, negative, and cognitive symptoms in schizophrenia. Aripiprazole demonstrates functional selectivity in intracellular signaling pathways by requiring a greater than 90% occupancy rate at D2 receptors to be clinically active, thus not producing as many extrapyramidal symptoms. Aripiprazole will act as a functional antagonist in areas of high dopamine, such as the mesolimbic pathway, while remaining inactive in areas with normal dopamine, such as the nigrostriatal and tuberoinfundibular pathways. The partial agonism of aripiprazole at D2 receptors may be responsible for the effective management of positive, negative, and cognitive symptoms of schizophrenia. Research has shown that it has more selective effects on the mesolimbic dopaminergic pathway than haloperidol and olanzapine. Although the side effects of aripiprazole are similar to those found in typical and atypical antipsychotics, the degree of extrapyramidal symptoms (EPS) and metabolic syndromes are less due to receptor specificity. Aripiprazole is associated with lower incidences of weight gain, hypercholesterolemia, glucose dysregulation, cardiovascular abnormalities, and hyperprolactinemia.

Proteins:
D(2) dopamine receptor (DRD2, P14416); D(4) dopamine receptor (DRD4, P21917); Voltage-dependent P/Q-type calcium channel subunit alpha-1A (CACNA1A, O00555); Voltage-dependent L-type calcium channel subunit beta-1 (CACNB1, Q02641); Voltage-dependent calcium channel subunit alpha-2/delta-2 (CACNA2D2, Q9NY47); Solute carrier family 22 member 5 (SLC22A5, O76082); Sodium-dependent dopamine transporter (SLC6A3, Q01959); Synaptic vesicular amine transporter (SLC18A2, Q05940); Aromatic-L-amino-acid decarboxylase (DDC, P20711); Tyrosine 3-monooxygenase (TH, P07101); Guanine nucleotide-binding protein G(s) subunit alpha isoforms short (GNAS, P63092)

Compounds and other labels in the diagram:
Aripiprazole; Calcium; Carbon dioxide; Dihydrobiopterin; Dopamine; Guanosine diphosphate; L-Dopa; L-Tyrosine; Norepinephrine; Oxygen; Pyridoxal 5'-phosphate; Sodium; Tetrahydrobiopterin; Water

Reactions among these elements:
1. L-Tyrosine => L-Dopa; catalyst: Tyrosine 3-monooxygenase (TH)
2. L-Dopa => Dopamine + Carbon dioxide; catalyst: Aromatic-L-amino-acid decarboxylase (DDC)

References:
PMID 12650852, PMID 31613519, PMID 30466778, PMID 19203411, PMID 26346901, PMID 35314999, PMID 2590185, PMID 1612608, PMID 1540578, PMID 2887169, PMID 2882428, PMID 2888085, PMID 11176968, PMID 10049321, PMID 8898206, PMID 1385409, PMID 1309651

Pathway: Aripiprazole Dopamine agonist Action Pathway (SMP0126454, PW128052)